Pathway: Citrate cycle (TCA cycle) - Candidatus Methanomassiliicoccus intestinalis Issoire-Mx1
KEGG pathway mer00020
Organism: Candidatus Methanomassiliicoccus intestinalis Issoire-Mx1 (Prokaryotes > Archaea > Thermoplasmatota > Methanomassiliicoccus)
Derived from the reference map by orthology, which does not show that the pathway is active here.
Class: Metabolism > Carbohydrate metabolism

Citrate cycle, first carbon oxidation, oxaloacetate => 2-oxoglutarate (module M00010, complete in this genome):
1) Oxaloacetate + Acetyl-CoA <=> Citrate. Citrate + CoA <=> Acetyl-CoA + H2O + Oxaloacetate (R00351, EC 2.3.3.1, 2.3.3.5). Catalysed by citrate synthase: MMINT_18640.
2) Citrate <=> Isocitrate. Citrate <=> cis-Aconitate + H2O (R01325, EC 4.2.1.3). Catalysed by aconitate hydratase: MMINT_07370. Then: Isocitrate <=> cis-Aconitate + H2O (R01900, EC 4.2.1.3). Catalysed by aconitate hydratase: MMINT_07370. Alternatively: Citrate <=> Isocitrate (R01324, EC 4.2.1.3). Catalysed by aconitate hydratase: MMINT_07370.
3) Isocitrate <=> 2-Oxoglutarate. Isocitrate + NAD+ <=> 2-Oxoglutarate + CO2 + NADH + H+ (R00709, EC 1.1.1.41). Catalysed by isocitrate dehydrogenase (NAD+): MMINT_05170.

Citrate cycle (TCA cycle, Krebs cycle) (module M00009, partly present):
1) Acetyl-CoA + Oxaloacetate <=> Citrate. Reaction R00351 (MMINT_18640), as in step 1 of module M00010.
2) Citrate <=> Isocitrate. Reaction R01325 (MMINT_07370), as in step 2 of module M00010. Then: Reaction R01900 (MMINT_07370), as in step 2 of module M00010. Alternatively: Reaction R01324 (MMINT_07370), as in step 2 of module M00010.
3) Isocitrate <=> 2-Oxoglutarate. Reaction R00709 (MMINT_05170), as in step 3 of module M00010.
4) 2-Oxoglutarate + Enzyme N6-(lipoyl)lysine => [Dihydrolipoyllysine-residue succinyltransferase] S-succinyldihydrolipoyllysine. Reaction R00621 then R03316 or R01700. No gene is listed for this step.
5) [Dihydrolipoyllysine-residue succinyltransferase] S-succinyldihydrolipoyllysine <=> Succinyl-CoA + Enzyme N6-(dihydrolipoyl)lysine. Reaction R02570. No gene is listed for this step.
6) Enzyme N6-(dihydrolipoyl)lysine <=> Enzyme N6-(lipoyl)lysine. Reaction R07618. No gene is listed for this step.
  Alternative to steps 4-5: 2-Oxoglutarate <=> Succinyl-CoA. 2 Reduced ferredoxin + Succinyl-CoA + CO2 + 2 H+ <=> 2 Oxidized ferredoxin + 2-Oxoglutarate + CoA (R01197, EC 1.2.7.11, 1.2.7.3). Catalysed by 2-oxoglutarate/2-oxoacid ferredoxin oxidoreductase subunit alpha: MMINT_08420; 2-oxoglutarate/2-oxoacid ferredoxin oxidoreductase subunit beta: MMINT_08430; 2-oxoglutarate ferredoxin oxidoreductase subunit delta: MMINT_08410; 2-oxoglutarate ferredoxin oxidoreductase subunit gamma: MMINT_08440.
7) Succinyl-CoA <=> Succinate. Reaction R00405 or R00432 or R00727 or R10343. No gene is listed for this step.
8) Succinate <=> Fumarate. Reaction R02164. No gene is listed for this step.
9) Fumarate <=> (S)-Malate. (S)-Malate <=> Fumarate + H2O (R01082, EC 4.2.1.2). Catalysed by fumarate hydratase subunit alpha: MMINT_19280; fumarate hydratase subunit beta: MMINT_19270.
10) (S)-Malate => Oxaloacetate. Reaction R00342 or R00361. No gene is listed for this step.

Further reactions:
  Pyruvate <=> Acetyl-CoA. 2 Reduced ferredoxin + Acetyl-CoA + CO2 + 2 H+ <=> 2 Oxidized ferredoxin + Pyruvate + CoA (R01196, EC 1.2.7.1, 1.2.7.11). Catalysed by pyruvate ferredoxin oxidoreductase alpha subunit: MMINT_12460, MMINT_03660; pyruvate ferredoxin oxidoreductase beta subunit: MMINT_03670; pyruvate ferredoxin oxidoreductase delta subunit: MMINT_03650; pyruvate ferredoxin oxidoreductase gamma subunit: MMINT_03640, MMINT_12440; 2-oxoglutarate/2-oxoacid ferredoxin oxidoreductase subunit alpha: MMINT_08420; 2-oxoglutarate/2-oxoacid ferredoxin oxidoreductase subunit beta: MMINT_08430.

Modules complete in this genome:
  Citrate cycle, first carbon oxidation, oxaloacetate => 2-oxoglutarate (M00010)
  Pyruvate oxidation, pyruvate => acetyl-CoA (M00307)
